anthocyanidin modification (Arabidopsis)

Organism: Panicum virgatum
Source: SwitchgrassCyc enzyme list, placed on PMN pathways by enzyme name (computationally predicted pathway/genome database)

Identifier: PWY-7450
Synonyms: Arabidopsis anthocyanin A11 biosynthesis
Pathway class: Anthocyanin Biosynthesis
Linked pathways: cyanidin -> anthocyanin biosynthesis
Evidence in the reference record: experimental
References: PMID 20035037, 11830144, 15807784, 21899608, 17425720, 17292360, 17600138, 23298714

Summary (from the reference record of this pathway):
The phenylpropanoid biosynthesis (see phenylpropanoid biosynthesis, initial reactions, phenylpropanoid biosynthesis) generates a multitude of compounds involved in structural integrity, plant defense and interactions with the biotic and abiotic environment [PMID 20035037]. It is also the gateway to a number of phenylpropanoid derivatives, for instance flavonoids which fulfill important roles in the reproduction and survival of plants. The model plant Arabidopsis thaliana represents the most thoroughly researched plant in terms of elucidating the biosynthetic routes, enzymes, encoding genes and regulatory aspects of the diverse compound classes originating from the basic phenylpropanoids. Descendants of this compounds, e.g. simple anthocyanins are often further modified by sequential hydroxylation, methylation, glucosylation and acylation which often results in complex anthocyanin structures such as the main anthocyanin found in Arabidopsis, i.e. -O-(2 [PMID 11830144]. Such modifications are discussed as metabolic events which may alter light-absorption properties, stabilize pigments, effect water solubility, lower enzymatic degradation and enhance their bioavailability in diet. The pathway depicted above describes the biosynthetic route of this compound also referred to as A11 according to the classification of [PMID 15807784]. Although the various steps leading to A11 have been enzymatically characterized and the reaction sequence is supported by experimental data certain modifications may still occur in a different order, for instance the xylosylation [PMID 21899608] or early acylation [PMID 17425720] of cyanidin-3-O-β-D-glucoside which is illustrated by the fork in the pathway which eventually merges into the formation of -O-xylosyl) 6. Nevertheless, in general the biosynthetic route to A11 is thought to proceed in a defined order rather than in a network of reactions [PMID 17425720]. Oftentimes enzymes catalyzing modification steps in secondary metabolism are characterized by broad substrate specificity and may not be identifiable through sequence homology which requires variegated approaches including transcriptomics and metabolomics analyses [PMID 17425720, 15807784, 17292360, 15908604]. The xylosylation at C-2" and the coumaryolation at C-6" appear to be the first modifications of cyanidin-3-O-β-D-glucoside because cyanidin 3,5-di-O-β-D-glucoside is not a suitable acceptor for the corresponding cyanidin 2"-xylosyltransferase [PMID 21899608] and cyanidin 6"-coumaroyltransferase [PMID 17425720]. Following the 5-O-glucosylation of -O-xylosyl) 6 [PMID 15807784] malonysation of the 5-Oglucose moiety is next because the cyanidin 5-O-glucoside 6"-O-malonyltransferase (5MaT) does not accept more advanced modified cyanide where the coumaroyl group has been further glucosylated [PMID 17292360]. In vivo experiments with Arabidopsis mutants with a knocked out serine carboxypeptidase-like (SCPL) enzyme that catalyzes sinapoylation indicate that this is the second to last step in the A11 formation [PMID 17600138] which biosynthesis is finalized by an acylglucose dependent anthocyanin glucosyltransferase [PMID 23298714].

Steps:
1. cyanidin + UDP-α-D-glucose => cyanidin-3-O-β-D-glucoside + UDP + H+ (EC 2.4.1.115; RXN1F-775)
   no enzyme is linked to this step in the database
2. cyanidin-3-O-β-D-glucoside + UDP-α-D-xylose => cyanidin 3-O-β-D-sambubioside + UDP + H+ (EC 2.4.2.51; RXN-15326)
   no enzyme is linked to this step in the database
3. cyanidin 3-O-β-D-sambubioside + (E)-4-coumaroyl-CoA + H+ => cyanidin 3-O-β-D-(p-coumaroyl)-sambubioside + coenzyme A (EC 2.3.1; RXN-15329)
   no enzyme is linked to this step in the database
4. cyanidin-3-O-β-D-glucoside + (E)-4-coumaroyl-CoA => cyanidin 3-O-β-D-p-coumaroylglucoside + coenzyme A (EC 2.3.1; RXN-15327)
   no enzyme is linked to this step in the database
   follows step 1
5. cyanidin 3-O-β-D-p-coumaroylglucoside + UDP-α-D-xylose => cyanidin 3-O-β-D-(p-coumaroyl)-sambubioside + UDP (EC 2.4.2; RXN-15328)
   no enzyme is linked to this step in the database
6. cyanidin 3-O-β-D-(p-coumaroyl)-sambubioside + UDP-α-D-glucose => cyanidin 3-O-[2"-O-(xylosyl)-6"-O-(p-coumaroyl) glucoside] 5-O-glucoside + UDP (EC 2.4.1; RXN-15330)
   no enzyme is linked to this step in the database
   follows step 3
7. cyanidin 3-O-[2"-O-(xylosyl)-6"-O-(p-coumaroyl) glucoside] 5-O-glucoside + malonyl-CoA + H+ => cyanidin 3-O-[2"-O-(xylosyl)-6"-O-(p-coumaroyl) glucoside] 5-O-malonylglucoside + coenzyme A (EC 2.3.1; RXN-15331)
   enzyme: cyanidin 3-O-[2\"-O-(xylosyl)-6\"-O-(p-coumaroyl) glucoside] 5-O-glucoside malonyltransferase, encoded by Pavir.5KG415700
8. cyanidin 3-O-[2"-O-(xylosyl)-6"-O-(p-coumaroyl) glucoside] 5-O-malonylglucoside + 1-O-sinapoyl-β-D-glucose => cyanidin 3-O-[2"-O-(2"'-O-(sinapoyl) xylosyl) 6"-O-(p-coumaroyl) glucoside] 5-O-[6""-O-(malonyl) glucoside + D-glucopyranose (EC 2.3.1; RXN-15332)
   no enzyme is linked to this step in the database
9. cyanidin 3-O-[2"-O-(2"'-O-(sinapoyl) xylosyl) 6"-O-(p-coumaroyl) glucoside] 5-O-[6""-O-(malonyl) glucoside + 1-O-sinapoyl-β-D-glucose => cyanidin 3-O-[2"-O-(2"'-O-(sinapoyl) xylosyl) 6"-O-(p-O-(glucosyl)-p-coumaroyl) glucoside] 5-O-[6""-O-(malonyl) glucoside + sinapate + H+ (EC 2.4.1; RXN-15333)
   no enzyme is linked to this step in the database

Genes (1): Pavir.5KG415700
